Glutamine biosynthesis in Globicatella sanguinis UMB0514

Genome GCF_002847845.2 (Bacilli); 2 of 6 orthologous groups present.

- GdhA, Glutamate dehydrogenase (COG0334; EC 1.4.1.2;EC 1.4.1.4): CYJ72_RS10540 (WP_284629791.1, 448 aa)
- GlnA, Glutamine synthetase (COG0174; EC 6.3.1.2): CYJ72_RS05860 (WP_066126428.1, 445 aa)
Not found in this genome: GltB1 (COG0067), GltB2 (COG0069), GltB3 (COG0070), GltD (COG0493)
